Valine, leucine and isoleucine biosynthesis in Plantibacter sp. Leaf1
Subsystem of Plantibacter_sp__Leaf1_SEED_model (roschlec/phdproject), a genome-scale metabolic model of Plantibacter sp. Leaf1. It holds 11 reactions and 8 genes.
The model file names no subsystems; reactions are grouped by the subsystem or pathway that their identifiers have in BiGG, VMH, KEGG or MetaCyc, so a group may be only a fragment of its pathway.

- H2O + Acetyl-CoA + 3-Methyl-2-oxobutanoate → CoA + H+ + 2-Isopropylmalate in the cytosol_0. acetyl CoA 3 methyl 2 oxobutanoate C acetyltransferase thioester hydrolysing carboxymethyl forming (EC 2.3.3.13, 4.1.3.12), encoded by fig|1735669.4.peg.1769 or fig|1735669.4.peg.783.
- 2-Isopropylmalate ⇌ H2O + 2-Isopropylmaleate in the cytosol_0. 2-Isopropylmalate hydro-lyase (EC 4.2.1.33), encoded by fig|1735669.4.peg.1945 or fig|1735669.4.peg.1946 or (fig|1735669.4.peg.1945 and fig|1735669.4.peg.1946).
- 3-Isopropylmalate ⇌ H2O + 2-Isopropylmaleate in the cytosol_0. 3-Isopropylmalate hydro-lyase (EC 4.2.1.33), encoded by fig|1735669.4.peg.1945 or fig|1735669.4.peg.1946 or (fig|1735669.4.peg.1946 and fig|1735669.4.peg.1945).
- 2-Aceto-2-hydroxybutanoate ⇌ (R)-3-Hydroxy-3-methyl-2-oxopentanoate in the cytosol_0. (S)-2-Aceto-2-hydroxybutanoate:NADP+ oxidoreductase (isomerizing) (EC 1.1.1.86, 5.4.99.3), encoded by fig|1735669.4.peg.1984 or fig|1735669.4.peg.1984.
- NADP + 2,3-Dihydroxy-3-methylvalerate ⇌ NADPH + H+ + (R)-3-Hydroxy-3-methyl-2-oxopentanoate in the cytosol_0. 2 3 Dihydroxy 3 methylpentanoate NADP plus oxidoreductase isomerizing (EC 1.1.1.86), encoded by fig|1735669.4.peg.1984 or fig|1735669.4.peg.1984.
- NAD + 3-Isopropylmalate ⇌ NADH + H+ + 2-isopropyl-3-oxosuccinate in the cytosol_0. 3-Isopropylmalate:NAD+ oxidoreductase (EC 1.1.1.85), encoded by fig|1735669.4.peg.1968 or fig|1735669.4.peg.1968.
- H+ + 2-isopropyl-3-oxosuccinate → CO2 + 4MOP in the cytosol_0. 2-Oxo-4-methyl-3-carboxypentanoate decarboxylation, encoded by fig|1735669.4.peg.1968.
- H2O + NAD + L-Isoleucine ⇌ NADH + NH3 + H+ + 3MOP in the cytosol_0. L-Isoleucine:NAD+ oxidoreductase(deaminating) (EC 1.4.1.9), encoded by fig|1735669.4.peg.2733.
- 2,3-Dihydroxy-3-methylvalerate → H2O + 3MOP in the cytosol_0. 2 3 Dihydroxy 3 methylpentanoate hydro lyase (EC 4.2.1.9), encoded by fig|1735669.4.peg.1987.
- NADH + CO2 + 2-Oxobutyrate ⇌ NAD + D-erythro-3-Methylmalate in the cytosol_0. 2R 3S 3 methylmalate NAD plus oxidoreductase (EC 1.1.1.85), encoded by fig|1735669.4.peg.1968.
- NADP + 2,3-Dihydroxy-isovalerate ⇌ NADPH + H+ + 2-Oxo-3-hydroxyisovalerate in the cytosol_0. 2 3 Dihydroxy 3 methylbutanoate NADP plus oxidoreductase isomerizing (EC 1.1.1.86), encoded by fig|1735669.4.peg.1984 or fig|1735669.4.peg.1984.

Genes: fig|1735669.4.peg.1769, fig|1735669.4.peg.783, fig|1735669.4.peg.1984, fig|1735669.4.peg.1945, fig|1735669.4.peg.1946, fig|1735669.4.peg.1968, fig|1735669.4.peg.2733, fig|1735669.4.peg.1987